Organism: Algoriphagus kandeliae. Proteins placed by automatic annotation (unreviewed entries).

Sub-pathway: UDP from UMP (UMPK route)
Step 1 of 1: UMP kinase (EC 2.7.4.22). Genes: pyrH (E4S40_14295, A0A4Y9QL62)
  UMP + ATP = UDP + ADP [RHEA:24400]

Sub-pathway: CTP from UDP
Step 2 of 2: CTP synthase (glutamine hydrolyzing) (EC 6.3.4.2). Genes: pyrG (E4S40_11450, A0A4Y9QPQ2)
  UTP + L-glutamine + ATP + H2O = CTP + L-glutamate + ADP + phosphate + 2 H(+) [RHEA:26426]
  UTP + NH4(+) + ATP = CTP + ADP + phosphate + 2 H(+) [RHEA:16597]
  L-glutamine + H2O = L-glutamate + NH4(+) [RHEA:15889]

Pathway: CTP biosynthesis via de novo pathway (pyrimidine metabolism) in Algoriphagus kandeliae.
